# Cellular respiration > oxidative phosphorylation > NADH dehydrogenase complex > non-core modules > component NDUFC2

Organism: Durio zibethinus
Source: MapMan bin assignment (PLAZA 5.0)

Genes assigned to this bin (1):
- Duzib132G0617

Identifier: 2.4.1.4.7
Parent bin: Cellular respiration > oxidative phosphorylation > NADH dehydrogenase complex > non-core modules
